# Steroid degradation - Terriglobus albidus
KEGG pathway talb00984
Organism: Terriglobus albidus (Prokaryotes > Bacteria > Acidobacteriota > Terriglobus)
Projected from a reference pathway through KEGG orthologs, so not all of it need apply to this organism.
Class: Metabolism > Xenobiotics biodegradation and metabolism

Reactions:
* 3-[(3aS,4S,5R,7aS)-5-Hydroxy-7a-methyl-1-oxooctahydro-1H-inden-4-yl]-3-oxopropanoyl-CoA => Acetyl-CoA + (3aS,4S,5R,7aS)-5-Hydroxy-7a-methyl-1-oxooctahydro-1H-indene-4-carboxyl-CoA. 3-[(3aS,4S,5R,7aS)-5-Hydroxy-7a-methyl-1-oxooctahydro-1H-inden-4-yl]-3-oxopropanoyl-CoA + CoA <=> (3aS,4S,5R,7aS)-5-Hydroxy-7a-methyl-1-oxooctahydro-1H-indene-4-carboxyl-CoA + Acetyl-CoA (R13479, EC 2.3.1.16). Catalysed by acetyl-CoA acyltransferase: FTW19_09475.
* 9-Carboxy-6-methyl-3,7-dioxononanoyl-CoA => Acetyl-CoA + 7-Carboxy-4-methyl-5-oxoheptanoyl-CoA. 9-Carboxy-6-methyl-3,7-dioxononanoyl-CoA + CoA <=> 7-Carboxy-4-methyl-5-oxoheptanoyl-CoA + Acetyl-CoA (R13483, EC 2.3.1.16). Catalysed by acetyl-CoA acyltransferase: FTW19_09475.
* 3,24-Dioxocholest-4-en-26-oyl-CoA => Propanoyl-CoA + 3-Oxochol-4-en-24-oyl-CoA. 3,24-Dioxocholest-4-en-26-oyl-CoA + CoA <=> 3-Oxochol-4-en-24-oyl-CoA + Propanoyl-CoA (R13467, EC 2.3.1.16). Catalysed by acetyl-CoA acyltransferase: FTW19_09475.
* 3,22-Dioxochol-4-en-24-oyl-CoA => Acetyl-CoA + 3-Oxopregnene-20-carboxyl-CoA. 3,22-Dioxochol-4-en-24-oyl-CoA + CoA <=> 3-Oxopregnene-20-carboxyl-CoA + Acetyl-CoA (R13471, EC 2.3.1.16). Catalysed by acetyl-CoA acyltransferase: FTW19_09475.
